A KEGG organism pathway
Organism: Anaerosinus gibii (Prokaryotes > Bacteria > other Bacillota > Anaerosinus)
Genes are placed on KEGG's reference pathway by orthology. The organism may not use every step.
Only part of this genome's gene assignments is listed here.

## Reactions
* Phenylacetic acid => Phenylacetyl-CoA. ATP + Phenylacetic acid + CoA <=> AMP + Diphosphate + Phenylacetyl-CoA (R02539, EC 6.2.1.30). Catalysed by phenylacetate-CoA ligase: P3F81_09905, P3F81_10150, P3F81_11435, P3F81_12650.
* 2-(1,2-Epoxy-1,2-dihydrophenyl)acetyl-CoA <=> 2-Oxepin-2(3H)-ylideneacetyl-CoA (R09837, EC 5.3.3.18). Catalysed by 2-(1,2-epoxy-1,2-dihydrophenyl)acetyl-CoA isomerase: P3F81_08370.
* 3-Oxo-5,6-dehydrosuberyl-CoA => 5-Carboxy-2-pentenoyl-CoA. 3-Oxo-5,6-dehydrosuberyl-CoA + CoA <=> 5-Carboxy-2-pentenoyl-CoA + Acetyl-CoA (R09839, EC 2.3.1.223). Catalysed by 2-(1,2-epoxy-1,2-dihydrophenyl)acetyl-CoA isomerase: P3F81_08370.
* Phenylpyruvate <=> L-Phenylalanine. L-Phenylalanine + 2-Oxoglutarate <=> Phenylpyruvate + L-Glutamate (R00694, EC 2.6.1.57, 2.6.1.9). Catalysed by histidinol-phosphate aminotransferase: hisC (P3F81_04410); aromatic-amino-acid transaminase: P3F81_07155.
* D-Phenylalanine <=> Phenylpyruvate. D-Phenylalanine + 2-Oxoglutarate <=> Phenylpyruvate + D-Glutamate (R01582, EC 2.6.1.21). Catalysed by D-alanine transaminase: dat (P3F81_07115).

Name of this pathway: Phenylalanine metabolism - Anaerosinus gibii
KEGG pathway sgbi00360
Class: Metabolism > Amino acid metabolism
